MapMan bin: Chromatin organisation > nucleosome remodeling > ALC1 chromatin remodeling complex > ATPase component ALC1
Species: Oryza alta
Database: MapMan bin assignment (PLAZA 5.0)
Identifier: 12.4.5.1
Parent bin: Chromatin organisation > nucleosome remodeling > ALC1 chromatin remodeling complex

Genes assigned to this bin (2):
- GWHGAZTO021648
- GWHGAZTO052887
